Sphfalx0047s0045 targets
Sphagnum fallax, PlantRegMap

Method: promoter scan with the factor's binding motif, no further support

Genes with the motif in their promoter (88):
Sphfalx0000s0286, Sphfalx0000s0294, Sphfalx0000s0356, Sphfalx0001s0279, Sphfalx0001s0373, Sphfalx0002s0002, Sphfalx0002s0263, Sphfalx0003s0028, Sphfalx0003s0345, Sphfalx0004s0025, Sphfalx0005s0233, Sphfalx0005s0338, Sphfalx0006s0303, Sphfalx0007s0278, Sphfalx0008s0038, Sphfalx0009s0159, Sphfalx0010s0045, Sphfalx0010s0106, Sphfalx0013s0022, Sphfalx0015s0029, Sphfalx0017s0103, Sphfalx0017s0131, Sphfalx0018s0173, Sphfalx0018s0241, Sphfalx0020s0165,
Sphfalx0022s0078, Sphfalx0022s0083, Sphfalx0024s0179, Sphfalx0025s0082, Sphfalx0025s0166, Sphfalx0026s0180, Sphfalx0037s0159, Sphfalx0040s0106, Sphfalx0041s0033, Sphfalx0041s0061, Sphfalx0041s0062, Sphfalx0047s0077, Sphfalx0050s0092, Sphfalx0053s0111, Sphfalx0053s0134, Sphfalx0054s0070, Sphfalx0055s0100, Sphfalx0056s0064, Sphfalx0062s0097, Sphfalx0062s0138, Sphfalx0062s0139, Sphfalx0063s0015, Sphfalx0063s0040, Sphfalx0065s0017, Sphfalx0070s0032,
Sphfalx0071s0074, Sphfalx0072s0082, Sphfalx0076s0028, Sphfalx0077s0040, Sphfalx0079s0027, Sphfalx0079s0059, Sphfalx0080s0089, Sphfalx0080s0093, Sphfalx0082s0023, Sphfalx0088s0038, Sphfalx0088s0080, Sphfalx0088s0093, Sphfalx0091s0017, Sphfalx0093s0008, Sphfalx0095s0029, Sphfalx0100s0039, Sphfalx0104s0068, Sphfalx0115s0030, Sphfalx0116s0064, Sphfalx0130s0030, Sphfalx0135s0035, Sphfalx0142s0005, Sphfalx0144s0055, Sphfalx0157s0007, Sphfalx0159s0025,
Sphfalx0163s0025, Sphfalx0169s0037, Sphfalx0181s0036, Sphfalx0192s0020, Sphfalx0192s0025, Sphfalx0237s0004, Sphfalx0272s0010, Sphfalx0277s0004, Sphfalx0288s0017, Sphfalx0302s0013, Sphfalx0326s0006, Sphfalx0354s0004, Sphfalx0422s0011
